A KEGG organism pathway
Organism: Erythrobacter aureus (Prokaryotes > Bacteria > Alphaproteobacteria > Erythrobacter)
Genes are placed on KEGG's reference pathway by orthology. The organism may not use every step.
Only part of this genome's gene assignments is listed here.

Reaction sequence 1 (genes listed for only part of it)
(1) Pyruvate => (R)-2-Methylmalate. Reaction R07399.
(2) (R)-2-Methylmalate <=> 2-Methylmaleate. (R)-2-Methylmalate <=> 2-Methylmaleate + H2O (R03896, EC 4.2.1.35). Catalysed by 3-isopropylmalate/(R)-2-methylmalate dehydratase large subunit: leuC (DVR09_13325); 3-isopropylmalate/(R)-2-methylmalate dehydratase small subunit: leuD (DVR09_13340).
(3) 2-Methylmaleate <=> D-erythro-3-Methylmalate. 2-Methylmaleate + H2O <=> D-erythro-3-Methylmalate (R03898, EC 4.2.1.35). Catalysed by 3-isopropylmalate/(R)-2-methylmalate dehydratase large subunit: leuC; 3-isopropylmalate/(R)-2-methylmalate dehydratase small subunit: leuD.
(4) D-erythro-3-Methylmalate <=> 2-Oxobutanoate. 2-Oxobutanoate + CO2 + NADH + H+ <=> D-erythro-3-Methylmalate + NAD+ (R00994, EC 1.1.1.85). Catalysed by 3-isopropylmalate dehydrogenase: leuB (DVR09_12025).

Further reactions
  Pyruvate => (S)-2-Acetolactate. (S)-2-Acetolactate + CO2 <=> 2 Pyruvate (R00226, EC 2.2.1.6). Catalysed by acetolactate synthase I/II/III large subunit: DVR09_07860, ilvB (DVR09_09225); acetolactate synthase I/III small subunit: DVR09_09215.
  Itaconate <=> Itaconyl-CoA. ATP + Itaconate + CoA <=> ADP + Orthophosphate + Itaconyl-CoA (R02404, EC 6.2.1.5). Catalysed by succinyl-CoA synthetase alpha subunit: DVR09_11690; succinyl-CoA synthetase beta subunit: DVR09_03065.

Name of this pathway: C5-Branched dibasic acid metabolism - Erythrobacter aureus
KEGG pathway err00660
Class: Metabolism > Carbohydrate metabolism
